RNA processing > messenger ribonucleoparticle (mRNP) export > TREX/THO mRNP trafficking complex > THO subcomplex > component THOC5
Petunia axillaris, MapMan bin assignment (PLAZA 5.0)

Identifier: 16.10.1.1.4
Parent bin: RNA processing > messenger ribonucleoparticle (mRNP) export > TREX/THO mRNP trafficking complex > THO subcomplex

Genes assigned to this bin (1):
- Peaxi162Scf00252g00221
